A KEGG organism pathway
Organism: Herbiconiux salviae (Prokaryotes > Bacteria > Actinomycetota > Herbiconiux)
Genes are placed on KEGG's reference pathway by orthology. The organism may not use every step.

Reaction sequence 1 (genes listed for only part of it):
1. p-Xylene => 4-Methylbenzyl alcohol. Reaction R05288. No gene is listed for this step.
2. 4-Methylbenzyl alcohol => p-Tolualdehyde. 4-Methylbenzyl alcohol + NAD+ <=> p-Tolualdehyde + NADH + H+ (R05282, EC 1.1.1.90). Catalysed by aryl-alcohol dehydrogenase: HL652_12045, HL652_19825.
3. p-Tolualdehyde => Toluate. p-Tolualdehyde + NADP+ + H2O <=> Toluate + NADPH + H+ (R05289, EC 1.2.1.28). Catalysed by benzaldehyde dehydrogenase (NAD): HL652_19895.
4. New starting compound: o-Xylene => 2-Methylbenzyl alcohol. Reaction R05442. No gene is listed for this step.
5. 2-Methylbenzyl alcohol => 2-Methylbenzaldehyde. 2-Methylbenzyl alcohol + NAD+ <=> 2-Methylbenzaldehyde + NADH + H+ (R05348, EC 1.1.1.90). Catalysed by aryl-alcohol dehydrogenase: HL652_12045, HL652_19825.
6. 2-Methylbenzaldehyde => o-Toluate. 2-Methylbenzaldehyde + NADP+ + H2O <=> o-Toluate + NADPH + H+ (R05663, EC 1.2.1.28). Catalysed by benzaldehyde dehydrogenase (NAD): HL652_19895.
7. New starting compound: m-Xylene => 3-Methylbenzyl alcohol. Reaction R05443. No gene is listed for this step.
8. 3-Methylbenzyl alcohol => 3-Methylbenzaldehyde. 3-Methylbenzyl alcohol + NAD+ <=> 3-Methylbenzaldehyde + NADH + H+ (R05347, EC 1.1.1.90). Catalysed by aryl-alcohol dehydrogenase: HL652_12045, HL652_19825.
9. 3-Methylbenzaldehyde => m-Methylbenzoate. 3-Methylbenzaldehyde + NADP+ + H2O <=> m-Methylbenzoate + NADPH + H+ (R05664, EC 1.2.1.28). Catalysed by benzaldehyde dehydrogenase (NAD): HL652_19895.

Further reactions:
- 2-Hydroxy-2,4-pentadienoate => 4-Hydroxy-2-oxopentanoate. 2-Hydroxy-2,4-pentadienoate + H2O <=> 4-Hydroxy-2-oxopentanoate (R02601, EC 4.2.1.80). Catalysed by 2-keto-4-pentenoate hydratase: HL652_17955.
- 4-Hydroxy-2-oxopentanoate => Pyruvate + Acetaldehyde. Acetaldehyde + Pyruvate <=> 4-Hydroxy-2-oxopentanoate (R00750, EC 4.1.3.39). Catalysed by 4-hydroxy 2-oxovalerate aldolase: dmpG (HL652_17945).
- Acetaldehyde <=> Acetyl-CoA. Acetaldehyde + CoA + NAD+ <=> Acetyl-CoA + NADH + H+ (R00228, EC 1.2.1.10). Catalysed by acetaldehyde dehydrogenase: HL652_17950.
- 4-Methylcatechol => 2-Hydroxy-5-methyl-cis,cis-muconic semialdehyde. 4-Methylcatechol + Oxygen <=> 2-Hydroxy-5-methyl-cis,cis-muconic semialdehyde (R05295, EC 1.13.11.2). Catalysed by catechol 2,3-dioxygenase: HL652_15950.
- 2-Hydroxy-5-methyl-cis,cis-muconate <=> 2-Oxo-5-methyl-cis-muconate (R05389, EC 5.3.2.6). Catalysed by 4-oxalocrotonate tautomerase: HL652_17930.
- 2-Oxo-5-methyl-cis-muconate => 2-Hydroxy-cis-hex-2,4-dienoate. 2-Oxo-5-methyl-cis-muconate <=> 2-Hydroxy-cis-hex-2,4-dienoate + CO2 (R05374, EC 4.1.1.77). Catalysed by 2-oxo-3-hexenedioate decarboxylase: HL652_17940.
- 2,3-Dihydroxytoluene => 2-Hydroxy-6-keto-2,4-heptadienoate. 2,3-Dihydroxytoluene + Oxygen <=> 2-Hydroxy-6-keto-2,4-heptadienoate (R04089, EC 1.13.11.2). Catalysed by catechol 2,3-dioxygenase: HL652_15950.

This pathway is Xylene degradation - Herbiconiux salviae.
KEGG pathway hea00622
Class: Metabolism > Xenobiotics biodegradation and metabolism
